Pathway: Porphyrin metabolism - Microbulbifer variabilis
KEGG pathway mvb00860
Organism: Microbulbifer variabilis (Prokaryotes > Bacteria > other Gammaproteobacteria > Microbulbifer)
Derived from the reference map by orthology, which does not show that the pathway is active here.
Only part of this genome's gene assignments is listed here.
Class: Metabolism > Metabolism of cofactors and vitamins

Porphyrins are a group of chemical compounds with the backbone ring structure consisting of four linked pyrrole units. Metal complexes of porphyrins, as well as those of corrinoids with the one-carbon shorter ring structure, play important biological roles. They include iron-containing heme, magnesium-containing chlorophyll, nickel-containing coenzyme F430 and cobalt-containing cobamide (such as vitamin B12 coenzyme) as shown in this map.

Heme biosynthesis, plants and bacteria, glutamate => heme (module M00121, complete in this genome)
1. L-Glutamate => L-Glutamyl-tRNA(Glu). tRNA(Glu) + L-Glutamate + ATP <=> L-Glutamyl-tRNA(Glu) + Diphosphate + AMP (R05578, EC 6.1.1.17). Catalysed by glutamyl-tRNA synthetase: gltX (MJO52_04260).
2. L-Glutamyl-tRNA(Glu) => (S)-4-Amino-5-oxopentanoate. L-Glutamyl-tRNA(Glu) + NADPH + H+ <=> (S)-4-Amino-5-oxopentanoate + tRNA(Glu) + NADP+ (R04109, EC 1.2.1.70). Catalysed by glutamyl-tRNA reductase: hemA (MJO52_16275).
3. (S)-4-Amino-5-oxopentanoate => 5-Aminolevulinate. 5-Aminolevulinate <=> (S)-4-Amino-5-oxopentanoate (R02272, EC 5.4.3.8). Catalysed by glutamate-1-semialdehyde 2,1-aminomutase: hemL (MJO52_02325).
4. 5-Aminolevulinate => Porphobilinogen. 2 5-Aminolevulinate <=> Porphobilinogen + 2 H2O (R00036, EC 4.2.1.24). Catalysed by porphobilinogen synthase: hemB (MJO52_02310).
5. Porphobilinogen => Hydroxymethylbilane. 4 Porphobilinogen + H2O <=> Hydroxymethylbilane + 4 Ammonia (R00084, EC 2.5.1.61). Catalysed by hydroxymethylbilane synthase: hemC (MJO52_01150).
6. Hydroxymethylbilane => Uroporphyrinogen III. Hydroxymethylbilane <=> Uroporphyrinogen III + H2O (R03165, EC 4.2.1.75). Catalysed by uroporphyrinogen-III synthase: MJO52_01145.
7. Uroporphyrinogen III => Coproporphyrinogen III. Uroporphyrinogen III <=> Coproporphyrinogen III + 4 CO2 (R03197, EC 4.1.1.37). Catalysed by uroporphyrinogen decarboxylase: hemE (MJO52_01255).
8. Coproporphyrinogen III => Protoporphyrinogen IX. Coproporphyrinogen III + Oxygen <=> Protoporphyrinogen IX + 2 CO2 + 2 H2O (R03220, EC 1.3.3.3). Catalysed by coproporphyrinogen III oxidase: hemF (MJO52_00155). Alternatively: Coproporphyrinogen III + 2 S-Adenosyl-L-methionine <=> Protoporphyrinogen IX + 2 CO2 + 2 L-Methionine + 2 5'-Deoxyadenosine (R06895, EC 1.3.98.3). Catalysed by oxygen-independent coproporphyrinogen III oxidase: hemN (MJO52_18135).
9. Protoporphyrinogen IX => Protoporphyrin. Protoporphyrinogen IX + 3 Acceptor <=> Protoporphyrin + 3 Reduced acceptor (R12605, EC 1.3.99.-). Catalysed by protoporphyrinogen IX oxidase: hemJ (MJO52_02335).
10. Protoporphyrin => Heme. Protoporphyrin + Fe2+ <=> Heme + 2 H+ (R00310, EC 4.98.1.1). Catalysed by protoporphyrin/coproporphyrin ferrochelatase: hemH (MJO52_14550).

Siroheme biosynthesis, glutamyl-tRNA => siroheme (module M00846, complete in this genome)
1. L-Glutamyl-tRNA(Glu) => (S)-4-Amino-5-oxopentanoate. Reaction R04109 (hemA), as in step 2 of module M00121.
2. (S)-4-Amino-5-oxopentanoate => 5-Aminolevulinate. Reaction R02272 (hemL), as in step 3 of module M00121.
3. 5-Aminolevulinate => Porphobilinogen. Reaction R00036 (hemB), as in step 4 of module M00121.
4. Porphobilinogen => Hydroxymethylbilane. Reaction R00084 (hemC), as in step 5 of module M00121.
5. Hydroxymethylbilane => Uroporphyrinogen III. Reaction R03165 (MJO52_01145), as in step 6 of module M00121.
6. Uroporphyrinogen III => Precorrin 2. 2 S-Adenosyl-L-methionine + Uroporphyrinogen III <=> 2 S-Adenosyl-L-homocysteine + Precorrin 2 (R03194, EC 2.1.1.107). Catalysed by uroporphyrin-III C-methyltransferase / precorrin-2 dehydrogenase / sirohydrochlorin ferrochelatase: cysG (MJO52_11345); uroporphyrin-III C-methyltransferase: MJO52_01140.
7. Precorrin 2 => Sirohydrochlorin. Precorrin 2 + NAD+ <=> Sirohydrochlorin + NADH + H+ (R03947, EC 1.3.1.76). Catalysed by uroporphyrin-III C-methyltransferase / precorrin-2 dehydrogenase / sirohydrochlorin ferrochelatase: cysG.
8. Sirohydrochlorin => Siroheme. Siroheme + 2 H+ <=> Fe2+ + Sirohydrochlorin (R02864, EC 4.99.1.4). Catalysed by uroporphyrin-III C-methyltransferase / precorrin-2 dehydrogenase / sirohydrochlorin ferrochelatase: cysG.

Further reactions
Hydrogenobyrinate a,c diamide => Cob(II)yrinate a,c diamide. Hydrogenobyrinate a,c diamide + Cobalt ion + ATP + H2O <=> Cob(II)yrinate a,c diamide + Orthophosphate + ADP + H+ (R05227, EC 6.6.1.2). Catalysed by cobaltochelatase CobN: cobN (MJO52_08415).
Cob(II)yrinate a,c diamide => Adenosyl cobyrinate a,c diamide. 2 ATP + 2 Cob(II)yrinate a,c diamide + [Reduced NADPH---hemoprotein reductase] <=> 2 Triphosphate + 2 Adenosyl cobyrinate a,c diamide + [Oxidized NADPH---hemoprotein reductase] (R12184, EC 2.5.1.17). Catalysed by cob(I)alamin adenosyltransferase: cobO (MJO52_18205).
Coproporphyrin III => Fe-coproporphyrin III. Fe-coproporphyrin III + 2 H+ <=> Coproporphyrin III + Fe2+ (R11329, EC 4.99.1.9). Catalysed by protoporphyrin/coproporphyrin ferrochelatase: hemH.
Cob(I)yrinate a,c diamide => Adenosyl cobyrinate a,c diamide. Cob(I)yrinate a,c diamide + ATP <=> Adenosyl cobyrinate a,c diamide + Triphosphate (R05220, EC 2.5.1.17). Catalysed by cob(I)alamin adenosyltransferase: cobO.
Uroporphyrinogen I => Coproporphyrinogen I. Uroporphyrinogen I <=> Coproporphyrinogen I + 4 CO2 (R04972, EC 4.1.1.37). Catalysed by uroporphyrinogen decarboxylase: hemE.
Fe2+ => Fe3+. Oxygen + 4 Fe2+ + 4 H+ <=> 4 Fe3+ + 2 H2O (R00078, EC 1.16.3.1). Catalysed by bacterioferritin: bfr (MJO52_15555).
Heme => Heme O. Heme + H2O + trans,trans-Farnesyl diphosphate <=> Heme O + Diphosphate (R07411, EC 2.5.1.141). Catalysed by heme o synthase: cyoE (MJO52_00250).
Heme O => Heme A. Heme O + H2O + 2 Acceptor <=> Heme A + 2 Reduced acceptor (R07412, EC 1.17.99.9). Catalysed by heme a synthase: MJO52_00245.
Cob(I)alamin => Cobamide coenzyme. ATP + Cob(I)alamin <=> Triphosphate + Cobamide coenzyme (R01492, EC 2.5.1.17). Catalysed by cob(I)alamin adenosyltransferase: cobO.
Cobinamide => Adenosyl cobinamide. ATP + Cobinamide <=> Triphosphate + Adenosyl cobinamide (R07268, EC 2.5.1.17). Catalysed by cob(I)alamin adenosyltransferase: cobO.

Modules complete in this genome
Heme biosynthesis, plants and bacteria, glutamate => heme (M00121)
Siroheme biosynthesis, glutamyl-tRNA => siroheme (M00846)
